AALP_AA6G058200 targets
Arabis alpina, PlantRegMap

Method: promoter scan with the factor's binding motif, no further support

Genes with the motif in their promoter (1326):
AALP_AAs41084U000100, AALP_AA5G155600, AALP_AA4G048300, AALP_AA2G060900, AALP_AA3G090000, AALP_AA2G039900, AALP_AA6G277700, AALP_AA3G240000, AALP_AA2G161000, AALP_AA1G325200, AALP_AA6G113300, AALP_AA6G079900, AALP_AA8G126300, AALP_AA1G225100, AALP_AA3G003500, AALP_AA6G198000, AALP_AA7G243500, AALP_AA5G065500, AALP_AA8G413200, AALP_AA5G130000, AALP_AA8G288400, AALP_AA3G132600, AALP_AA8G280300, AALP_AA3G249300, AALP_AA5G134200,
AALP_AA6G289400, AALP_AA3G229000, AALP_AA6G010800, AALP_AA2G225400, AALP_AA1G259700, AALP_AA6G145000, AALP_AA8G424000, AALP_AAs57408U000100, AALP_AA7G153100, AALP_AA8G056200, AALP_AA3G070200, AALP_AA4G227500, AALP_AA6G275700, AALP_AA8G492300, AALP_AAs62920U001000, AALP_AA4G045200, AALP_AA1G296700, AALP_AA2G162200, AALP_AA7G205100, AALP_AA1G026900, AALP_AA8G380800, AALP_AA8G370500, AALP_AA8G035800, AALP_AA1G083800, AALP_AA2G203000,
AALP_AA6G096200, AALP_AA6G158700, AALP_AAs50814U000100, AALP_AA8G177200, AALP_AA7G014200, AALP_AA8G439200, AALP_AA7G136300, AALP_AA7G125600, AALP_AAs52433U000100, AALP_AA3G021400, AALP_AA8G014800, AALP_AAs47232U000100, AALP_AA7G090300, AALP_AA3G283800, AALP_AA8G391100, AALP_AAs52895U000200, AALP_AA6G252600, AALP_AA2G235700, AALP_AA8G464200, AALP_AA8G328600, AALP_AA6G306100, AALP_AA4G089900, AALP_AA1G333600, AALP_AA2G060000, AALP_AA1G165800,
AALP_AA6G331800, AALP_AAs41078U000100, AALP_AA8G267100, AALP_AA8G012000, AALP_AA2G011000, AALP_AA7G104100, AALP_AA7G132100, AALP_AA8G399500, AALP_AA8G232200, AALP_AAs63068U000100, AALP_AA5G106200, AALP_AA6G130700, AALP_AAs64732U000100, AALP_AA8G394400, AALP_AA8G163800, AALP_AA2G107300, AALP_AA4G249500, AALP_AAs59053U000100, AALP_AA3G318500, AALP_AA3G142900, AALP_AA7G056800, AALP_AAs51800U000200, AALP_AAs45037U000200, AALP_AA8G120400, AALP_AA4G023000,
AALP_AA7G143600, AALP_AA7G009000, AALP_AA8G266800, AALP_AAs67006U000100, AALP_AA3G131700, AALP_AA8G127600, AALP_AAs61418U000100, AALP_AA8G189000, AALP_AA2G023100, AALP_AA6G186900, AALP_AA8G374800, AALP_AA1G061100, AALP_AAs68695U000300, AALP_AA1G011100, AALP_AA2G128300, AALP_AA3G109600, AALP_AA1G326200, AALP_AA6G353000, AALP_AA8G361800, AALP_AAs59482U000300, AALP_AA7G148800, AALP_AA1G264700, AALP_AAs65137U000100, AALP_AA7G103700, AALP_AA3G175900,
AALP_AA3G037000, AALP_AA8G185100, AALP_AA3G297300, AALP_AA7G145700, AALP_AAs69275U000100, AALP_AA8G220100, AALP_AA8G004400, AALP_AA1G205500, AALP_AAs51708U000100, AALP_AA6G125300, AALP_AA5G285000, AALP_AA3G374300, AALP_AA7G228700, AALP_AA6G217800, AALP_AAs73675U000300, AALP_AAs49767U000400, AALP_AA7G033500, AALP_AA2G145300, AALP_AAs50665U000700, AALP_AA1G336400, AALP_AA2G040500, AALP_AA8G050600, AALP_AAs59235U000200, AALP_AA5G074700, AALP_AAs56274U000100,
AALP_AA5G285100, AALP_AA7G140500, AALP_AAs58031U000100, AALP_AA2G110800, AALP_AA3G343400, AALP_AAs62020U000100, AALP_AAs72716U000200, AALP_AA8G493200, AALP_AA3G159300, AALP_AAs41372U000100, AALP_AA1G095700, AALP_AAs55890U000100, AALP_AAs40498U000900, AALP_AA3G264200, AALP_AA1G132300, AALP_AA4G261100, AALP_AA1G342200, AALP_AA5G168900, AALP_AA8G421300, AALP_AA8G492700, AALP_AA2G250100, AALP_AA1G160700, AALP_AA3G062400, AALP_AA8G345300, AALP_AAs39140U000200,
AALP_AA5G046300, AALP_AAs45693U000100, AALP_AAs55885U000100, AALP_AA3G001100, AALP_AA7G138100, AALP_AA3G136500, AALP_AA8G101700, AALP_AA8G156000, AALP_AA5G182600, AALP_AAs60231U000200, AALP_AA3G236000, AALP_AA1G251100, AALP_AA5G126800, AALP_AA1G293700, AALP_AA3G240100, AALP_AAs73797U000100, AALP_AA8G138300, AALP_AA6G222600, AALP_AAs48252U001000, AALP_AA1G032900, AALP_AAs48164U000100, AALP_AAs55400U000100, AALP_AA5G034700, AALP_AA4G270700, AALP_AA3G285700,
AALP_AA8G347500, AALP_AA8G507700, AALP_AA3G152200, AALP_AAs47492U000400, AALP_AAs41097U000400, AALP_AA6G346700, AALP_AA1G189900, AALP_AA6G312300, AALP_AA7G138600, AALP_AA8G316800, AALP_AA7G185200, AALP_AAs68418U000100, AALP_AA8G477100, AALP_AA2G235400, AALP_AA3G343300, AALP_AA2G228400, AALP_AA8G096000, AALP_AA3G277900, AALP_AA8G166900, AALP_AA2G113600, AALP_AA1G127200, AALP_AA5G071300, AALP_AA8G176000, AALP_AA7G077800, AALP_AA8G231100,
AALP_AA7G131000, AALP_AA4G096900, AALP_AA5G164000, AALP_AAs46422U000100, AALP_AAs67825U000100, AALP_AA2G087600, AALP_AAs62112U000200, AALP_AA3G336200, AALP_AA3G300100, AALP_AA8G336200, AALP_AA5G263500, AALP_AA6G247300, AALP_AAs44026U000100, AALP_AAs60985U000100, AALP_AA8G205700, AALP_AA1G136600, AALP_AA4G086300, AALP_AA4G095400, AALP_AA8G137900, AALP_AA5G115400, AALP_AA7G266400, AALP_AAs57541U000100, AALP_AA4G016300, AALP_AA7G139100, AALP_AAs60231U000100,
AALP_AAs46587U000100, AALP_AA2G127600, AALP_AAs39239U000100, AALP_AAs72757U000200, AALP_AA5G212900, AALP_AA2G181600, AALP_AA8G026300, AALP_AA7G071500, AALP_AA2G142400, AALP_AA6G342000, AALP_AA1G180700, AALP_AA6G229500, AALP_AA1G315100, AALP_AA6G183300, AALP_AA2G153300, AALP_AA1G306900, AALP_AA5G158400, AALP_AA2G112900, AALP_AA1G315700, AALP_AA8G061000, AALP_AA5G255300, AALP_AA3G147200, AALP_AA3G249200, AALP_AA6G283800, AALP_AA5G101800,
AALP_AA6G195500, AALP_AA3G350500, AALP_AAs42301U000700, AALP_AA5G257100, AALP_AA4G224100, AALP_AA5G159200, AALP_AAs64104U000600, AALP_AA6G070500, AALP_AA1G277600, AALP_AAs42716U000100, AALP_AA3G153100, AALP_AA2G249400, AALP_AA8G485700, AALP_AA4G081200, AALP_AA8G033000, AALP_AA6G118000, AALP_AA7G132500, AALP_AA4G073200, AALP_AA6G249300, AALP_AA1G214100, AALP_AA7G000600, AALP_AA1G127900, AALP_AA3G163500, AALP_AA6G072900, AALP_AAs40485U000100,
AALP_AA7G145400, AALP_AA5G171400, AALP_AA6G156800, AALP_AA5G103900, AALP_AAs68934U000100, AALP_AA8G207100, AALP_AA4G101100, AALP_AA5G262800, AALP_AA5G057500, AALP_AA3G222500, AALP_AA1G130600, AALP_AA2G062200, AALP_AA5G074000, AALP_AA3G283200, AALP_AA1G201800, AALP_AA6G219900, AALP_AA8G144400, AALP_AA6G085300, AALP_AAs51263U000400, AALP_AA6G338000, AALP_AA8G157000, AALP_AA2G245000, AALP_AA2G062600, AALP_AA8G409700, AALP_AA7G119400,
AALP_AA7G016200, AALP_AA3G290300, AALP_AA6G075300, AALP_AA3G157000, AALP_AA1G294400, AALP_AA6G250400, AALP_AA7G208300, AALP_AA3G205900, AALP_AA4G244700, AALP_AAs51720U000100, AALP_AA6G009400, AALP_AA3G375200, AALP_AA5G188300, AALP_AA4G108800, AALP_AA1G271200, AALP_AAs52663U000100, AALP_AAs39947U000100, AALP_AA8G127000, AALP_AA8G237600, AALP_AA6G012700, AALP_AA8G454400, AALP_AA6G140600, AALP_AA2G094200, AALP_AA7G055800, AALP_AA1G008800,
AALP_AA8G087200, AALP_AA3G322400, AALP_AA1G071500, AALP_AA3G098000, AALP_AA1G068500, AALP_AA3G291000, AALP_AA3G022600, AALP_AA7G211100, AALP_AA6G333500, AALP_AA6G247100, AALP_AA6G025900, AALP_AA5G032200, AALP_AAs65278U000100, AALP_AA8G128200, AALP_AA4G080700, AALP_AA7G095200, AALP_AA2G072500, AALP_AA1G091100, AALP_AA6G132000, AALP_AAs68615U000100, AALP_AA6G087500, AALP_AAs66709U000100, AALP_AA8G209100, AALP_AA1G301200, AALP_AA1G346800,
AALP_AA5G118100, AALP_AAs67853U000100, AALP_AA3G222100, AALP_AAs67532U000900, AALP_AA2G040700, AALP_AA7G018500, AALP_AA5G137400, AALP_AA8G289200, AALP_AA1G118000, AALP_AA4G167100, AALP_AA5G090400, AALP_AA3G188900, AALP_AAs41806U000100, AALP_AA6G250500, AALP_AAs70859U000300, AALP_AA3G132100, AALP_AA8G232100, AALP_AA2G032000, AALP_AA5G290500, AALP_AAs61600U000100, AALP_AA3G301600, AALP_AA4G014100, AALP_AA6G233600, AALP_AAs75041U000100, AALP_AAs44256U000500,
AALP_AA6G129000, AALP_AA2G125600, AALP_AA7G145300, AALP_AA8G329800, AALP_AA7G270300, AALP_AAs55710U000100, AALP_AA8G063000, AALP_AA6G119200, AALP_AA1G102500, AALP_AA2G111000, AALP_AA7G038700, AALP_AA5G064500, AALP_AA8G135500, AALP_AA2G008200, AALP_AA6G216600, AALP_AAs40338U000200, AALP_AA4G052200, AALP_AAs67539U000500, AALP_AA2G078600, AALP_AA7G116600, AALP_AA8G192100, AALP_AA5G229100, AALP_AAs70920U000100, AALP_AA6G287300, AALP_AA4G133800,
AALP_AA1G345100, AALP_AA7G132600, AALP_AA8G039600, AALP_AA7G132700, AALP_AAs58574U000700, AALP_AA5G257200, AALP_AA6G090300, AALP_AA1G012400, AALP_AA5G159000, AALP_AA8G434400, AALP_AA3G293600, AALP_AA7G111900, AALP_AA6G333000, AALP_AAs72716U000100, AALP_AA6G242500, AALP_AA7G189400, AALP_AAs66610U000100, AALP_AA7G154700, AALP_AA7G055600, AALP_AA4G224000, AALP_AA8G255000, AALP_AA1G025200, AALP_AAs62041U000300, AALP_AA2G035900, AALP_AAs56467U000200,
AALP_AAs51730U000100, AALP_AA8G284800, AALP_AA6G283900, AALP_AA3G169300, AALP_AA3G253400, AALP_AA2G111600, AALP_AA8G020200, AALP_AA6G092800, AALP_AAs61463U000100, AALP_AA8G200900, AALP_AA2G110700, AALP_AA3G026800, AALP_AA8G394900, AALP_AA1G294300, AALP_AA4G148100, AALP_AA6G339800, AALP_AA3G231100, AALP_AAs62920U001200, AALP_AA7G152400, AALP_AA7G046200, AALP_AA8G476100, AALP_AA8G028500, AALP_AA8G124000, AALP_AA3G237700, AALP_AA3G283100,
AALP_AA6G150800, AALP_AA3G106100, AALP_AA3G199700, AALP_AA6G022700, AALP_AA8G340600, AALP_AA5G024900, AALP_AA3G200100, AALP_AA5G248500, AALP_AAs40836U000300, AALP_AA8G361900, AALP_AAs50394U000100, AALP_AAs48252U000900, AALP_AA5G132500, AALP_AAs44880U000200, AALP_AA8G038800, AALP_AA2G109300, AALP_AA7G146100, AALP_AA5G129800, AALP_AA3G279900, AALP_AA4G139000, AALP_AA3G087300, AALP_AA3G167500, AALP_AAs52616U000100, AALP_AA6G170900, AALP_AA7G119900,
AALP_AA3G213400, AALP_AA4G219600, AALP_AA8G244800, AALP_AA8G503100, AALP_AAs63887U000100, AALP_AA3G290200, AALP_AA2G225600, AALP_AA6G182900, AALP_AAs65930U000100, AALP_AA3G355300, AALP_AA5G157700, AALP_AA3G193100, AALP_AA8G456200, AALP_AA6G227400, AALP_AA3G167400, AALP_AA8G104600, AALP_AA3G204500, AALP_AA4G251500, AALP_AAs64964U000100, AALP_AAs50770U000100, AALP_AAs49767U000200, AALP_AA6G295400, AALP_AA4G243200, AALP_AA4G178900, AALP_AA1G163000,
AALP_AA7G219700, AALP_AA3G310700, AALP_AA1G058600, AALP_AAs54280U000100, AALP_AA3G043700, AALP_AA2G246700, AALP_AA6G125000, AALP_AA6G105300, AALP_AA4G002200, AALP_AAs65529U000300, AALP_AA8G494100, AALP_AA2G125400, AALP_AA3G271700, AALP_AA6G321200, AALP_AA8G011300, AALP_AAs39075U000100, AALP_AA2G062500, AALP_AA2G090900, AALP_AA1G284700, AALP_AA1G151500, AALP_AA2G213200, AALP_AA1G304400, AALP_AA8G002700, AALP_AA1G315600, AALP_AA1G050900,
AALP_AA7G005800, AALP_AA5G274700, AALP_AA3G153900, AALP_AA8G045000, AALP_AAs68732U000100, AALP_AA8G213300, AALP_AA3G060500, AALP_AA3G235800, AALP_AA5G035600, AALP_AAs42556U000700, AALP_AA1G019200, AALP_AA6G342100, AALP_AA6G058500, AALP_AAs65556U000100, AALP_AA4G078200, AALP_AA6G222900, AALP_AA1G211000, AALP_AA2G047400, AALP_AA8G049300, AALP_AA5G103100, AALP_AA8G442400, AALP_AA3G024000, AALP_AA7G047200, AALP_AA5G168100, AALP_AAs59356U000100,
AALP_AA3G309100, AALP_AA1G187700, AALP_AA6G320400, AALP_AA2G242400, AALP_AA8G271400, AALP_AA3G276600, AALP_AAs48907U000100, AALP_AAs42226U000400, AALP_AA3G244800, AALP_AA8G502500, AALP_AA5G081700, AALP_AA4G015700, AALP_AA3G015500, AALP_AA6G013500, AALP_AA7G101800, AALP_AA2G253700, AALP_AA4G135200, AALP_AA4G136800, AALP_AA3G286400, AALP_AA2G109600, AALP_AA8G437400, AALP_AA7G175500, AALP_AA1G242500, AALP_AA7G207400, AALP_AA6G070400,
AALP_AA4G267800, AALP_AAs52520U000200, AALP_AA3G032300, AALP_AA1G119600, AALP_AA3G106000, AALP_AA1G059600, AALP_AA2G105400, AALP_AA6G136100, AALP_AAs50494U000100, AALP_AAs70172U000100, AALP_AA1G139400, AALP_AA8G401700, AALP_AA3G164400, AALP_AA8G262300, AALP_AAs66747U001100, AALP_AAs51720U000700, AALP_AA6G172500, AALP_AA5G125400, AALP_AAs65400U000400, AALP_AA7G133100, AALP_AA4G162300, AALP_AA6G249400, AALP_AA5G225600, AALP_AA3G374400, AALP_AA6G023100,
AALP_AA3G373200, AALP_AAs43195U000100, AALP_AA3G147500, AALP_AA3G323600, AALP_AA8G394800, AALP_AA6G099000, AALP_AA1G207300, AALP_AA7G124700, AALP_AA1G169300, AALP_AA1G058000, AALP_AAs67875U000200, AALP_AA6G348800, AALP_AA2G008800, AALP_AA6G297100, AALP_AA2G165600, AALP_AA1G067500, AALP_AA8G485200, AALP_AAs61703U000100, AALP_AA3G142800, AALP_AAs54424U000300, AALP_AA3G117000, AALP_AA5G080200, AALP_AA3G229900, AALP_AA8G050400, AALP_AA7G060400,
AALP_AA7G241200, AALP_AAs46448U000100, AALP_AAs56901U000100, AALP_AA7G253100, AALP_AA2G054500, AALP_AA3G167300, AALP_AA5G188100, AALP_AA7G209100, AALP_AA1G177300, AALP_AAs71535U000500, AALP_AAs43006U000100, AALP_AAs60001U000300, AALP_AAs71156U000100, AALP_AA3G351400, AALP_AA4G047100, AALP_AA7G065300, AALP_AA8G007700, AALP_AA2G110600, AALP_AA2G042800, AALP_AA3G252900, AALP_AA5G116000, AALP_AA3G335300, AALP_AA7G001000, AALP_AA8G175900, AALP_AAs55560U001300,
AALP_AAs67164U000100, AALP_AA5G191100, AALP_AA6G317600, AALP_AA2G086300, AALP_AA3G099600, AALP_AA5G181900, AALP_AAs60678U000100, AALP_AA4G100400, AALP_AA2G043500, AALP_AA8G297600, AALP_AAs58988U000100, AALP_AA8G407900, AALP_AA8G367500, AALP_AAs65095U000100, AALP_AA4G135600, AALP_AAs55292U000100, AALP_AA4G161200, AALP_AAs43442U000100, AALP_AA5G171300, AALP_AAs64007U000700, AALP_AA7G140600, AALP_AAs47721U000100, AALP_AA1G320900, AALP_AAs49454U000100, AALP_AA6G237900,
AALP_AA7G047300, AALP_AA4G257100, AALP_AA1G228800, AALP_AA8G231800, AALP_AAs63728U000100, AALP_AA8G491200, AALP_AA4G156700, AALP_AA1G338900, AALP_AA4G245400, AALP_AA4G052600, AALP_AA3G007800, AALP_AAs44740U000100, AALP_AA7G129400, AALP_AAs72936U000100, AALP_AA6G168100, AALP_AA2G102900, AALP_AAs43501U000100, AALP_AA8G184300, AALP_AA4G008200, AALP_AA6G297900, AALP_AA1G030400, AALP_AA3G190600, AALP_AA6G132200, AALP_AA1G259800, AALP_AA8G362000,
AALP_AA7G123300, AALP_AA1G057700, AALP_AA5G229700, AALP_AA1G150200, AALP_AA1G282800, AALP_AA8G037000, AALP_AA8G298200, AALP_AA1G307200, AALP_AA8G102200, AALP_AA4G043500, AALP_AA5G090300, AALP_AAs50850U000300, AALP_AA7G262900, AALP_AA8G385100, AALP_AAs40312U000100, AALP_AAs52811U000200, AALP_AA7G009100, AALP_AAs49362U000300, AALP_AA6G203800, AALP_AA5G277400, AALP_AA2G121500, AALP_AA1G105300, AALP_AAs62920U000300, AALP_AA3G305100, AALP_AA6G241100,
AALP_AAs72314U000600, AALP_AA1G174300, AALP_AA7G242700, AALP_AAs59873U000100, AALP_AA6G321700, AALP_AAs62920U001400, AALP_AAs57344U000100, AALP_AA8G263400, AALP_AA8G191400, AALP_AA4G247600, AALP_AA7G263000, AALP_AA6G285100, AALP_AAs43732U000100, AALP_AA8G317900, AALP_AA5G088100, AALP_AA8G201400, AALP_AA4G021900, AALP_AA8G374600, AALP_AA5G113000, AALP_AA3G177300, AALP_AA8G209800, AALP_AA7G127500, AALP_AA6G173100, AALP_AAs42753U000200, AALP_AA6G345300,
AALP_AA2G060100, AALP_AA8G104500, AALP_AA7G017100, AALP_AA8G430600, AALP_AA3G126500, AALP_AA8G207600, AALP_AA5G137600, AALP_AA8G020900, AALP_AA4G206900, AALP_AA3G218900, AALP_AA7G088700, AALP_AA1G329800, AALP_AA2G084500, AALP_AA6G211400, AALP_AA5G224600, AALP_AA6G192600, AALP_AA8G087100, AALP_AA3G183700, AALP_AAs61185U000200, AALP_AA7G209000, AALP_AA3G266300, AALP_AA3G042400, AALP_AA8G469400, AALP_AA2G181300, AALP_AA3G102700,
AALP_AA7G227100, AALP_AA8G341700, AALP_AA6G177700, AALP_AAs58584U000100, AALP_AAs42705U000100, AALP_AA6G052200, AALP_AA1G090200, AALP_AAs65095U000200, AALP_AA2G163500, AALP_AA8G294700, AALP_AA4G006000, AALP_AA6G230500, AALP_AA7G145900, AALP_AAs62636U000100, AALP_AAs58985U000100, AALP_AA8G118900, AALP_AA5G220700, AALP_AAs41566U000500, AALP_AA2G030400, AALP_AA1G180400, AALP_AAs70435U000200, AALP_AAs63378U000100, AALP_AA3G005700, AALP_AA8G066400, AALP_AA8G186900,
AALP_AA4G217600, AALP_AA7G236900, AALP_AA5G287500, AALP_AAs61025U000200, AALP_AA6G036300, AALP_AAs46970U000100, AALP_AA6G214500, AALP_AA3G265100, AALP_AA3G173900, AALP_AAs42556U000800, AALP_AA8G159300, AALP_AA8G197900, AALP_AA1G234400, AALP_AAs41740U000200, AALP_AA6G234400, AALP_AA7G025500, AALP_AA5G046400, AALP_AA8G310900, AALP_AA3G311000, AALP_AA3G067200, AALP_AA8G330800, AALP_AAs50430U000100, AALP_AA8G150600, AALP_AA3G252500, AALP_AA8G249800,
AALP_AA5G260200, AALP_AA6G350200, AALP_AA4G151900, AALP_AA8G382300, AALP_AA6G176400, AALP_AA2G052300, AALP_AA6G229900, AALP_AAs67875U000300, AALP_AA1G087900, AALP_AA1G279500, AALP_AAs60104U000300, AALP_AA2G181900, AALP_AA4G206500, AALP_AA3G043600, AALP_AAs67670U000200, AALP_AA6G150700, AALP_AA8G304900, AALP_AA3G211200, AALP_AA2G019700, AALP_AAs46761U000100, AALP_AA6G137400, AALP_AA1G061200, AALP_AA6G092100, AALP_AA8G036000, AALP_AA1G178600,
AALP_AA7G117900, AALP_AA4G268500, AALP_AA3G354500, AALP_AAs67613U000100, AALP_AA6G099400, AALP_AA6G113100, AALP_AA8G119000, AALP_AA1G254600, AALP_AAs62360U000100, AALP_AA8G071700, AALP_AAs66813U000100, AALP_AA2G145700, AALP_AA8G412800, AALP_AA6G264000, AALP_AA3G307400, AALP_AA1G217200, AALP_AA4G232900, AALP_AAs43319U000100, AALP_AAs70527U000200, AALP_AA4G245800, AALP_AA8G374900, AALP_AA3G100500, AALP_AAs54932U000100, AALP_AA8G267900, AALP_AA3G313100,
AALP_AA7G100200, AALP_AAs68488U000200, AALP_AA4G074600, AALP_AAs58518U000100, AALP_AA5G050300, AALP_AA2G129800, AALP_AA8G412700, AALP_AA1G011000, AALP_AA1G109800, AALP_AA7G098400, AALP_AA3G233800, AALP_AA8G256800, AALP_AA2G107000, AALP_AA5G237700, AALP_AA3G081500, AALP_AAs49101U000200, AALP_AAs50850U000100, AALP_AA8G050100, AALP_AA7G075500, AALP_AAs68065U000100, AALP_AA4G261900, AALP_AA5G196100, AALP_AA7G182100, AALP_AA7G146000, AALP_AAs56774U000300,
AALP_AA1G206600, AALP_AAs40498U000700, AALP_AA7G054200, AALP_AAs67539U000200, AALP_AAs55026U000500, AALP_AA5G008500, AALP_AAs39232U000100, AALP_AAs72841U000300, AALP_AA7G184200, AALP_AA5G139700, AALP_AA8G427600, AALP_AA1G318800, AALP_AA1G106400, AALP_AA1G022800, AALP_AA5G140300, AALP_AA5G192000, AALP_AA5G049900, AALP_AA1G249300, AALP_AA7G207600, AALP_AA6G051600, AALP_AA3G361200, AALP_AAs63292U000100, AALP_AA2G209500, AALP_AA3G099100, AALP_AA5G134100,
AALP_AAs50312U000200, AALP_AA5G179700, AALP_AA8G020700, AALP_AA6G171800, AALP_AA8G431500, AALP_AA3G230600, AALP_AA2G022300, AALP_AA5G215000, AALP_AAs67532U000100, AALP_AA6G230600, AALP_AA3G276900, AALP_AA1G247600, AALP_AA3G128900, AALP_AAs41097U000300, AALP_AA6G181700, AALP_AA6G269800, AALP_AA8G258800, AALP_AA2G186000, AALP_AA8G233800, AALP_AAs71350U000100, AALP_AA4G204300, AALP_AA2G121600, AALP_AAs69884U000100, AALP_AA7G047500, AALP_AA3G286900,
AALP_AA8G246500, AALP_AA4G135700, AALP_AA3G352900, AALP_AAs42753U000300, AALP_AA4G098100, AALP_AA1G214000, AALP_AA8G005400, AALP_AA8G512600, AALP_AA4G162500, AALP_AA8G278000, AALP_AAs59458U000200, AALP_AA1G055900, AALP_AA8G198000, AALP_AA3G046700, AALP_AA2G066600, AALP_AA2G035500, AALP_AAs71291U000100, AALP_AA5G114200, AALP_AA8G444500, AALP_AA5G039000, AALP_AA2G081600, AALP_AAs68684U000100, AALP_AA5G111300, AALP_AA8G013200, AALP_AA8G191200,
AALP_AA4G249300, AALP_AA2G105100, AALP_AA6G121600, AALP_AAs72564U000100, AALP_AA8G335600, AALP_AAs74096U000300, AALP_AA2G242100, AALP_AAs63066U000100, AALP_AA7G103500, AALP_AA7G131400, AALP_AA6G354700, AALP_AA7G145600, AALP_AAs50226U000100, AALP_AA1G116900, AALP_AA2G145200, AALP_AA6G201500, AALP_AA5G096000, AALP_AAs62920U000200, AALP_AA1G022300, AALP_AA7G240800, AALP_AA8G272900, AALP_AA1G275100, AALP_AAs52006U000300, AALP_AA1G290500, AALP_AAs67536U000100,
AALP_AA7G225700, AALP_AA2G080800, AALP_AA5G222600, AALP_AA6G299900, AALP_AA1G047900, AALP_AA8G061500, AALP_AAs67539U000100, AALP_AA3G184100, AALP_AA3G154000, AALP_AA5G029800, AALP_AAs41246U000600, AALP_AA7G093200, AALP_AA6G301300, AALP_AA3G068000, AALP_AA7G244900, AALP_AAs48852U000100, AALP_AA6G203100, AALP_AA6G012600, AALP_AA6G068600, AALP_AA7G061700, AALP_AA4G051100, AALP_AA6G236400, AALP_AAs73115U000100, AALP_AA6G285400, AALP_AA3G101200,
AALP_AAs55578U000200, AALP_AA5G289400, AALP_AA8G484500, AALP_AA1G057600, AALP_AA6G014900, AALP_AA6G229400, AALP_AAs69390U000800, AALP_AA2G049200, AALP_AAs73563U000100, AALP_AAs55428U000400, AALP_AAs71648U000100, AALP_AA8G492600, AALP_AAs55560U001200, AALP_AA7G267800, AALP_AA8G172200, AALP_AA8G249200, AALP_AA8G429000, AALP_AAs49017U000100, AALP_AA4G220700, AALP_AAs72314U000200, AALP_AA2G088500, AALP_AA5G265500, AALP_AA8G036900, AALP_AAs41372U000200, AALP_AA1G009100,
AALP_AA2G184200, AALP_AAs58144U000100, AALP_AA6G273200, AALP_AA7G192200, AALP_AA1G317200, AALP_AA3G111300, AALP_AAs64941U000100, AALP_AA4G075300, AALP_AA3G237800, AALP_AA6G297800, AALP_AAs45349U000100, AALP_AA2G172400, AALP_AA2G035600, AALP_AA7G024900, AALP_AAs48506U000100, AALP_AA2G017900, AALP_AA1G227800, AALP_AAs66306U000100, AALP_AA8G129600, AALP_AA1G322400, AALP_AA3G251300, AALP_AA7G162600, AALP_AAs52820U000100, AALP_AAs60104U000100, AALP_AA3G031200,
AALP_AA6G251500, AALP_AA6G281200, AALP_AA6G017500, AALP_AA6G159000, AALP_AA8G294100, AALP_AA5G218100, AALP_AA8G030900, AALP_AAs57609U000300, AALP_AA8G078500, AALP_AA2G221600, AALP_AA4G173400, AALP_AA1G317300, AALP_AAs39376U000100, AALP_AAs71109U000200, AALP_AA7G070100, PFK, AALP_AA8G271300, AALP_AA4G085700, AALP_AAs65934U000200, AALP_AA8G306500, AALP_AA3G344200, AALP_AA7G113900, AALP_AA8G334200, AALP_AA5G201500, AALP_AA6G300000,
AALP_AAs50696U000100, AALP_AA1G287200, AALP_AA7G172500, AALP_AA1G128000, AALP_AA5G196400, AALP_AAs67142U000200, AALP_AA4G209000, AALP_AA5G117700, AALP_AA1G201900, AALP_AA4G207900, AALP_AA5G182000, AALP_AA4G015400, AALP_AA2G177500, AALP_AA7G115700, AALP_AAs66747U000100, AALP_AA8G494200, AALP_AA8G100200, AALP_AAs62195U000100, AALP_AA4G162400, AALP_AA8G204200, AALP_AA8G454100, AALP_AA6G067000, AALP_AA8G256700, AALP_AA4G141800, AALP_AA3G358200,
AALP_AA8G360000, AALP_AAs74350U000100, AALP_AA3G279000, AALP_AA7G205900, AALP_AAs51542U000100, AALP_AA7G205600, AALP_AA4G065100, COQ6, AALP_AA3G058200, AALP_AA2G078400, AALP_AA6G131500, AALP_AA6G044800, AALP_AA3G090100, AALP_AA5G165400, AALP_AA3G070700, AALP_AAs48501U000300, AALP_AA4G008300, AALP_AA5G271700, AALP_AA2G258300, AALP_AA3G367300, AALP_AA1G225400, AALP_AA2G242200, AALP_AA1G342800, AALP_AAs53541U000100, AALP_AA1G315300,
AALP_AA3G189000, AALP_AA1G335500, AALP_AA5G019800, AALP_AA6G252900, AALP_AA2G110500, AALP_AA1G139300, AALP_AA8G299100, AALP_AA2G212700, AALP_AAs42616U000100, AALP_AAs62112U000300, AALP_AA8G337700, AALP_AA2G009200, AALP_AA4G177900, AALP_AA7G144900, AALP_AA1G337400, AALP_AA8G165400, AALP_AAs69211U000100, AALP_AA6G335800, AALP_AA6G048300, AALP_AA2G019600, AALP_AA2G120100, AALP_AA8G393400, AALP_AA8G405600, AALP_AA1G016800, AALP_AA6G195600,
AALP_AA4G186600, AALP_AAs60350U000100, AALP_AA3G280600, AALP_AA8G284900, AALP_AAs63887U000200, AALP_AA3G335400, AALP_AAs66164U000100, AALP_AA4G207800, AALP_AAs42226U000300, AALP_AA4G273100, AALP_AA4G017400, AALP_AA2G044800, AALP_AA3G008400, AALP_AAs49824U000100, AALP_AA5G189100, AALP_AA8G177100, AALP_AA7G145200, AALP_AAs50253U000300, AALP_AAs73658U000300, AALP_AAs68711U000100, AALP_AAs74122U000100, AALP_AA1G115700, AALP_AA2G128400, AALP_AA8G056100, AALP_AA8G478500,
AALP_AA2G078500, AALP_AAs42001U000100, AALP_AAs44455U000100, AALP_AAs51720U000200, AALP_AA5G100300, AALP_AA2G100100, AALP_AA8G090400, AALP_AA5G218400, AALP_AAs71925U000100, AALP_AA4G076100, AALP_AA6G042000, AALP_AA6G295500, AALP_AA3G145700, AALP_AA3G037200, AALP_AA1G161600, AALP_AA3G293000, AALP_AA8G250100, AALP_AA4G159000, AALP_AA8G206600, AALP_AA2G000100, AALP_AA1G005600, AALP_AA5G185100, AALP_AA6G290000, AALP_AA6G340000, AALP_AAs46448U000300,
AALP_AAs69811U000200, AALP_AA6G052400, AALP_AA7G170200, AALP_AA8G085900, AALP_AA3G186200, AALP_AA2G255200, AALP_AA1G063500, AALP_AA7G038400, AALP_AA6G302200, AALP_AA8G336500, AALP_AA1G114800, AALP_AA7G148200, AALP_AA6G223400, AALP_AA2G195200, AALP_AA6G116500, AALP_AA4G269500, AALP_AA4G135300, AALP_AA6G340700, AALP_AA2G087700, AALP_AAs73359U000200, AALP_AA1G193500, AALP_AA6G028900, AALP_AA3G269300, AALP_AA8G010800, AALP_AA4G006500,
AALP_AA8G197000, AALP_AA4G091300, AALP_AAs63430U000100, AALP_AA2G071800, AALP_AA3G228100, AALP_AA8G102600, AALP_AA2G250200, AALP_AA7G217500, AALP_AA3G112100, AALP_AA3G177700, AALP_AA6G235000, AALP_AA1G181200, AALP_AA4G151100, AALP_AAs52045U000300, AALP_AA4G096400, AALP_AA1G038400, AALP_AAs58904U000100, AALP_AA3G022000, AALP_AA7G180100, AALP_AA8G009000, AALP_AA7G016600, AALP_AA5G153400, AALP_AA5G093600, AALP_AA5G280900, AALP_AA7G193600,
AALP_AA7G121800, AALP_AA1G068800, AALP_AA8G300500, AALP_AA3G289600, AALP_AA6G327000, AALP_AA1G239800, AALP_AA8G237700, AALP_AA8G355000, AALP_AA8G247800, AALP_AA8G041700, AALP_AA1G226900, AALP_AA3G229400, AALP_AA2G039800, AALP_AA7G054000, AALP_AA7G133000, AALP_AA7G057900, AALP_AA7G054100, AALP_AA8G210300, AALP_AA7G141500, AALP_AA1G140800, AALP_AAs59243U000100, AALP_AAs43675U000200, AALP_AA5G186000, AALP_AA4G030400, AALP_AAs50253U000700,
AALP_AA1G071100
